Fatty acid biosynthesis in Plasticicumulans lactativorans

Class: Lipid metabolism. Proteins placed by automatic annotation (unreviewed entries).

Member: enoyl-[acyl-carrier-protein] reductase (NADH) (EC 1.3.1.9). Genes: EV699_102163 (A0A4R2LJQ0), EV699_115128 (A0A4V2SCR3)
  a 2,3-saturated acyl-[ACP] + NAD(+) = a (2E)-enoyl-[ACP] + NADH + H(+) [RHEA:10240]
Member: beta-ketoacyl-[acyl-carrier-protein] synthase III (EC 2.3.1.180). Genes: fabH (EV699_103185, A0A4R2LJ06)
  malonyl-[ACP] + acetyl-CoA + H(+) = 3-oxobutanoyl-[ACP] + CO2 + CoA [RHEA:12080]
Member: 3-hydroxyacyl-[acyl-carrier-protein] dehydratase (EC 4.2.1.59); trans-2-decenoyl-[acyl-carrier-protein] isomerase (EC 5.3.3.14). Genes: fabA (EV699_101158, A0A4R2LG14)
  a (3R)-hydroxyacyl-[ACP] = a (2E)-enoyl-[ACP] + H2O [RHEA:13097]
  (3R)-hydroxydecanoyl-[ACP] = (2E)-decenoyl-[ACP] + H2O [RHEA:41860]
  (2E)-decenoyl-[ACP] = (3Z)-decenoyl-[ACP] [RHEA:23568]
Member: 3-oxoacyl-[acyl-carrier-protein] reductase (EC 1.1.1.100). Genes: EV699_103187 (A0A4V2SDE8)
  a (3R)-hydroxyacyl-[ACP] + NADP(+) = a 3-oxoacyl-[ACP] + NADPH + H(+) [RHEA:17397]
Member: beta-ketoacyl-[acyl-carrier-protein] synthase I (EC 2.3.1.41). Genes: EV699_101159 (A0A4V6NPM0)
  a fatty acyl-[ACP] + malonyl-[ACP] + H(+) = a 3-oxoacyl-[ACP] + holo-[ACP] + CO2 [RHEA:22836]
  (3Z)-decenoyl-[ACP] + malonyl-[ACP] + H(+) = 3-oxo-(5Z)-dodecenoyl-[ACP] + holo-[ACP] + CO2 [RHEA:54940]
Member: beta-ketoacyl-[acyl-carrier-protein] synthase I (EC 2.3.1.41); beta-ketoacyl-[acyl-carrier-protein] synthase II (EC 2.3.1.179). Genes: EV699_1301 (A0A4R2L1E8), EV699_103189 (A0A4R2LAA8)
  a fatty acyl-[ACP] + malonyl-[ACP] + H(+) = a 3-oxoacyl-[ACP] + holo-[ACP] + CO2 [RHEA:22836]
  (9Z)-hexadecenoyl-[ACP] + malonyl-[ACP] + H(+) = 3-oxo-(11Z)-octadecenoyl-[ACP] + holo-[ACP] + CO2 [RHEA:55040]
Other members. Genes: EV699_10725 (A0A4R2L551), acpP (EV699_103188, A0A4R2L6W0)
